# Phenylalanine, tyrosine and tryptophan biosynthesis - Clostridium hylemonae
KEGG pathway chyl00400
Organism: Clostridium hylemonae (Prokaryotes > Bacteria > Clostridia > Lachnoclostridium)
Projected from a reference pathway through KEGG orthologs, so not all of it need apply to this organism.
Class: Metabolism > Amino acid metabolism

Shikimate pathway, phosphoenolpyruvate + erythrose-4P => chorismate (module M00022, partly present):
1. Phosphoenolpyruvate + D-Erythrose 4-phosphate => 2-Dehydro-3-deoxy-D-arabino-heptonate 7-phosphate. Phosphoenolpyruvate + D-Erythrose 4-phosphate + H2O <=> 2-Dehydro-3-deoxy-D-arabino-heptonate 7-phosphate + Orthophosphate (R01826, EC 2.5.1.54). Catalysed by 3-deoxy-7-phosphoheptulonate synthase: CE91St63_19420; 3-deoxy-7-phosphoheptulonate synthase: aroF (CE91St63_33920).
2. 2-Dehydro-3-deoxy-D-arabino-heptonate 7-phosphate => 3-Dehydroquinate. 2-Dehydro-3-deoxy-D-arabino-heptonate 7-phosphate <=> 3-Dehydroquinate + Orthophosphate (R03083, EC 4.2.3.4). Catalysed by 3-dehydroquinate synthase: aroB (CE91St63_33930).
3. 3-Dehydroquinate <=> 3-Dehydroshikimate. 3-Dehydroquinate <=> 3-Dehydroshikimate + H2O (R03084, EC 4.2.1.10). Catalysed by 3-dehydroquinate dehydratase I: aroD (CE91St63_20960).
4. 3-Dehydroshikimate <=> Shikimate. Reaction R02413. No gene is listed for this step.
5. Shikimate => Shikimate 3-phosphate. ATP + Shikimate <=> ADP + Shikimate 3-phosphate (R02412, EC 2.7.1.71). Catalysed by shikimate kinase: CE91St63_22570, CE91St63_33680.
6. Shikimate 3-phosphate <=> 5-O-(1-Carboxyvinyl)-3-phosphoshikimate. Phosphoenolpyruvate + Shikimate 3-phosphate <=> Orthophosphate + 5-O-(1-Carboxyvinyl)-3-phosphoshikimate (R03460, EC 2.5.1.19). Catalysed by 3-phosphoshikimate 1-carboxyvinyltransferase: aroA (CE91St63_24480).
7. 5-O-(1-Carboxyvinyl)-3-phosphoshikimate => Chorismate. 5-O-(1-Carboxyvinyl)-3-phosphoshikimate <=> Chorismate + Orthophosphate (R01714, EC 4.2.3.5). Catalysed by chorismate synthase: aroC (CE91St63_14390).

Tyrosine biosynthesis, chorismate => HPP => tyrosine (module M00025, partly present):
1. Chorismate <=> Prephenate (R01715, EC 5.4.99.5). Catalysed by chorismate mutase / prephenate dehydratase: pheA (CE91St63_14790).
2. Prephenate <=> 3-(4-Hydroxyphenyl)pyruvate. Prephenate + NAD+ <=> 3-(4-Hydroxyphenyl)pyruvate + CO2 + NADH + H+ (R01728, EC 1.3.1.12). Catalysed by prephenate dehydrogenase: tyrA (CE91St63_24470).
3. 3-(4-Hydroxyphenyl)pyruvate <=> L-Tyrosine. L-Tyrosine + 2-Oxoglutarate <=> 3-(4-Hydroxyphenyl)pyruvate + L-Glutamate (R00734, EC 2.6.1.1, 2.6.1.9). Catalysed by aspartate aminotransferase: aspC_1 (CE91St63_06500), aspC_2 (CE91St63_16360); histidinol-phosphate aminotransferase: hisC (CE91St63_10610); aspartate aminotransferase: CE91St63_10600.

Further reactions:
Indoleglycerol phosphate <=> L-Tryptophan. L-Serine + Indoleglycerol phosphate <=> L-Tryptophan + D-Glyceraldehyde 3-phosphate + H2O (R02722, EC 4.2.1.20). Catalysed by tryptophan synthase beta chain: CE91St63_24570.
Prephenate => Phenylpyruvate. Prephenate <=> Phenylpyruvate + H2O + CO2 (R01373, EC 4.2.1.51). Catalysed by chorismate mutase / prephenate dehydratase: pheA.
Phenylpyruvate <=> L-Phenylalanine. L-Phenylalanine + 2-Oxoglutarate <=> Phenylpyruvate + L-Glutamate (R00694, EC 2.6.1.1, 2.6.1.9). Catalysed by aspartate aminotransferase: aspC_1, aspC_2; histidinol-phosphate aminotransferase: hisC; aspartate aminotransferase: CE91St63_10600.
L-Arogenate => L-Phenylalanine. L-Arogenate <=> L-Phenylalanine + H2O + CO2 (R00691, EC 4.2.1.51). Catalysed by chorismate mutase / prephenate dehydratase: pheA.
Indoleglycerol phosphate <=> Indole. Indoleglycerol phosphate <=> Indole + D-Glyceraldehyde 3-phosphate (R02340, EC 4.2.1.20). Catalysed by tryptophan synthase beta chain: CE91St63_24570.
Indole => L-Tryptophan. L-Serine + Indole <=> L-Tryptophan + H2O (R00674, EC 4.2.1.20). Catalysed by tryptophan synthase beta chain: CE91St63_24570.
